Pathway: Propanoate metabolism - Seohaeicola saemankumensis ac14
KEGG pathway ssak00640
Organism: Seohaeicola saemankumensis ac14
The steps and any description are KEGG's general ones. This genome's genes are matched to them by orthology.
Only part of this genome's gene assignments is listed here.
Class: Metabolism > Carbohydrate metabolism

[Reactions]
(R)-Methylmalonyl-CoA <=> Succinyl-CoA (R00833, EC 5.4.99.2). Catalysed by methylmalonyl-CoA mutase: scpA (ABWH93_04635).
Propanoyl-CoA <=> Propionyladenylate. Propionyladenylate + CoA <=> AMP + Propanoyl-CoA (R00926, EC 6.2.1.17). Catalysed by propionyl-CoA synthetase: prpE (ABWH93_16595).
Propionyladenylate <=> Propanoate. ATP + Propanoate <=> Diphosphate + Propionyladenylate (R01354, EC 6.2.1.17). Catalysed by propionyl-CoA synthetase: prpE.
Enzyme N6-(dihydrolipoyl)lysine => Enzyme N6-(lipoyl)lysine. Enzyme N6-(dihydrolipoyl)lysine + NAD+ <=> Enzyme N6-(lipoyl)lysine + NADH + H+ (R07618, EC 1.8.1.4). Catalysed by dihydrolipoyl dehydrogenase: lpdA (ABWH93_08025), lpdA (ABWH93_20300).
Propenoyl-CoA => Propanoyl-CoA. Propanoyl-CoA + NADP+ <=> Propenoyl-CoA + NADPH + H+ (R00919, EC 1.3.1.-). Catalysed by acrylyl-CoA reductase (NADPH): acuI (ABWH93_01500).
Acetyl-CoA => Malonyl-CoA. ATP + Acetyl-CoA + HCO3- <=> ADP + Orthophosphate + Malonyl-CoA (R00742, EC 6.4.1.2). Catalysed by acetyl-CoA carboxylase, biotin carboxylase subunit: accC (ABWH93_19420); acetyl-CoA carboxylase carboxyl transferase subunit beta: accD (ABWH93_13405).
Succinate <=> Succinyl-CoA. ATP + Succinate + CoA <=> ADP + Orthophosphate + Succinyl-CoA (R00405, EC 6.2.1.5). Catalysed by succinyl-CoA synthetase alpha subunit: sucD (ABWH93_08000); succinyl-CoA synthetase beta subunit: sucC (ABWH93_07995).
